Organism: Zea mays
Source: MapMan bin assignment (MapMan store resource 537)

Genes assigned to this bin (1):
- LOC103642174 (regulatory protein RecX family protein)

MapMan bin: Cell division > DNA replication > organelle machinery > genome stability maintenance > RecA-activity modulator (RecX)
Identifier: 13.1.6.8.3
Parent bin: Cell division > DNA replication > organelle machinery > genome stability maintenance
